Pentose phosphate pathway - Brachyistius frenatus (kelp perch)
KEGG pathway bfre00030
Organism: Brachyistius frenatus (kelp perch) (Eukaryotes > Animals > Fishes > other Teleostei)
Projected from a reference pathway through KEGG orthologs, so not all of it need apply to this organism.
Class: Metabolism > Carbohydrate metabolism

The pentose phosphate pathway is a process of glucose turnover that produces NADPH as reducing equivalents and pentoses as essential parts of nucleotides. There are two different phases in the pathway. One is irreversible oxidative phase in which glucose-6P is converted to ribulose-5P by oxidative decarboxylation, and NADPH is generated. The other is reversible non-oxidative phase in which phosphorylated sugars are interconverted to generate xylulose-5P, ribulose-5P, and ribose-5P. Phosphoribosyl pyrophosphate (PRPP) formed from ribose-5P is an activated compound used in the biosynthesis of histidine and purine/pyrimidine nucleotides. This pathway map also shows the Entner-Doudoroff pathway where 6-P-gluconate is dehydrated and then cleaved into pyruvate and glyceraldehyde-3P.

## Pentose phosphate pathway, oxidative phase, glucose-6P => ribulose-5P (module M00006, complete in this genome)
Step 1: beta-D-Glucose 6-phosphate => D-Glucono-1,5-lactone 6-phosphate. beta-D-Glucose 6-phosphate + NADP+ <=> D-Glucono-1,5-lactone 6-phosphate + NADPH + H+ (R02736, EC 1.1.1.363, 1.1.1.49). Catalysed by glucose-6-phosphate 1-dehydrogenase: 138635467; hexose-6-phosphate dehydrogenase: h6pd (138616458). Alternatively: beta-D-Glucose 6-phosphate + NAD+ <=> D-Glucono-1,5-lactone 6-phosphate + NADH + H+ (R10907, EC 1.1.1.363). Catalysed by glucose-6-phosphate 1-dehydrogenase: 138635467.
Step 2: D-Glucono-1,5-lactone 6-phosphate => 6-Phospho-D-gluconate. D-Glucono-1,5-lactone 6-phosphate + H2O <=> 6-Phospho-D-gluconate (R02035, EC 3.1.1.31). Catalysed by 6-phosphogluconolactonase: pgls (138623458); hexose-6-phosphate dehydrogenase: h6pd.
Step 3: 6-Phospho-D-gluconate => D-Ribulose 5-phosphate. 6-Phospho-D-gluconate + NADP+ <=> D-Ribulose 5-phosphate + CO2 + NADPH + H+ (R01528, EC 1.1.1.44). Catalysed by 6-phosphogluconate dehydrogenase: pgd (138615401). Alternatively: 6-Phospho-D-gluconate + NAD+ <=> D-Ribulose 5-phosphate + CO2 + NADH + H+ (R10221, EC 1.1.1.343). Catalysed by 6-phosphogluconate dehydrogenase: pgd.

## Pentose phosphate pathway, non-oxidative phase, fructose-6P => ribose-5P (module M00007, complete in this genome)
Step 1: D-Fructose 6-phosphate + D-Glyceraldehyde 3-phosphate <=> D-Erythrose 4-phosphate + D-Xylulose 5-phosphate. Reaction R01067. No gene is listed for this step.
Step 2: D-Erythrose 4-phosphate + D-Fructose 6-phosphate <=> Sedoheptulose 7-phosphate + D-Glyceraldehyde 3-phosphate. Sedoheptulose 7-phosphate + D-Glyceraldehyde 3-phosphate <=> D-Erythrose 4-phosphate + D-Fructose 6-phosphate (R08575, EC 2.2.1.2). Catalysed by transaldolase: taldo1 (138633559).
Step 3: Sedoheptulose 7-phosphate + D-Glyceraldehyde 3-phosphate <=> D-Ribose 5-phosphate + D-Xylulose 5-phosphate. Reaction R01641. No gene is listed for this step.
Step 4: D-Xylulose 5-phosphate <=> D-Ribulose 5-phosphate. D-Ribulose 5-phosphate <=> D-Xylulose 5-phosphate (R01529, EC 5.1.3.1). Catalysed by ribulose-phosphate 3-epimerase: rpe (138629742).
Step 5: D-Ribulose 5-phosphate <=> D-Ribose 5-phosphate. D-Ribose 5-phosphate <=> D-Ribulose 5-phosphate (R01056, EC 5.3.1.6). Catalysed by ribose 5-phosphate isomerase A: rpia (138633363).

## Pentose phosphate pathway (Pentose phosphate cycle) (module M00004, partly present)
Step 1: beta-D-Glucose 6-phosphate => D-Glucono-1,5-lactone 6-phosphate. Reaction R02736 (138635467, h6pd), as in step 1 of module M00006. Alternatively: Reaction R10907 (138635467), as in step 1 of module M00006.
Step 2: D-Glucono-1,5-lactone 6-phosphate => 6-Phospho-D-gluconate. Reaction R02035 (pgls, h6pd), as in step 2 of module M00006.
Step 3: 6-Phospho-D-gluconate => D-Ribulose 5-phosphate. Reaction R01528 (pgd), as in step 3 of module M00006. Alternatively: Reaction R10221 (pgd), as in step 3 of module M00006.
Step 4: D-Ribulose 5-phosphate <=> D-Xylulose 5-phosphate. Reaction R01529 (rpe), as in step 4 of module M00007.
Step 5: From the product of step 3: D-Ribulose 5-phosphate <=> D-Ribose 5-phosphate. Reaction R01056 (rpia), as in step 5 of module M00007.
Step 6: D-Ribose 5-phosphate + D-Xylulose 5-phosphate <=> Sedoheptulose 7-phosphate + D-Glyceraldehyde 3-phosphate. Reaction R01641. No gene is listed for this step.
Step 7: Sedoheptulose 7-phosphate + D-Glyceraldehyde 3-phosphate <=> D-Erythrose 4-phosphate + D-Fructose 6-phosphate. Reaction R08575 (taldo1), as in step 2 of module M00007.
Step 8: D-Erythrose 4-phosphate + D-Xylulose 5-phosphate <=> D-Fructose 6-phosphate + D-Glyceraldehyde 3-phosphate. Reaction R01067. No gene is listed for this step.
Step 9: D-Fructose 6-phosphate <=> alpha-D-Glucose 6-phosphate. alpha-D-Glucose 6-phosphate <=> D-Fructose 6-phosphate (R13199, EC 5.3.1.9). Catalysed by glucose-6-phosphate isomerase: gpib (138616222), 138631751.
Step 10: alpha-D-Glucose 6-phosphate <=> beta-D-Glucose 6-phosphate (R02739, EC 5.3.1.9). Catalysed by glucose-6-phosphate isomerase: gpib, 138631751.

## Further reactions
  D-Fructose 6-phosphate => D-Fructose 1,6-bisphosphate. ATP + D-Fructose 6-phosphate <=> ADP + D-Fructose 1,6-bisphosphate (R00756, EC 2.7.1.11). Catalysed by 6-phosphofructokinase 1: 138615343, pfkpa (138620634), pfkla (138620933), pfkmb (138626565), pfkpb (138626918).
  D-Fructose 1,6-bisphosphate <=> D-Glyceraldehyde 3-phosphate. D-Fructose 1,6-bisphosphate <=> Glycerone phosphate + D-Glyceraldehyde 3-phosphate (R01068, EC 4.1.2.13). Catalysed by fructose-bisphosphate aldolase, class I: aldoab (138616980), 138627519, aldoca (138628964), aldob (138634412), aldocb (138634614).
  D-Ribose 5-phosphate <=> 5-Phospho-alpha-D-ribose 1-diphosphate. ATP + D-Ribose 5-phosphate <=> AMP + 5-Phospho-alpha-D-ribose 1-diphosphate (R01049, EC 2.7.6.1). Catalysed by ribose-phosphate pyrophosphokinase: prps1b (138620083), 138628645.
  D-Fructose 1,6-bisphosphate => D-Fructose 6-phosphate. D-Fructose 1,6-bisphosphate + H2O <=> D-Fructose 6-phosphate + Orthophosphate (R00762, EC 3.1.3.11). Catalysed by fructose-1,6-bisphosphatase I: fbp1b (138622240), fbp1a (138625210), fbp2 (138625211).
  alpha-D-Glucose 6-phosphate <=> beta-D-Fructose 6-phosphate (R02740, EC 5.3.1.9). Catalysed by glucose-6-phosphate isomerase: gpib, 138631751.
  D-Gluconic acid => 6-Phospho-D-gluconate. ATP + D-Gluconic acid <=> ADP + 6-Phospho-D-gluconate (R01737, EC 2.7.1.12). Catalysed by gluconokinase: 138621429.
  D-Glycerate => 2-Phospho-D-glycerate. D-Glycerate + ATP <=> 2-Phospho-D-glycerate + ADP (R08572, EC 2.7.1.165). Catalysed by glycerate 2-kinase: glyctk (138616479).
  D-Glucono-1,5-lactone => D-Gluconic acid. D-Glucono-1,5-lactone + H2O <=> D-Gluconic acid (R01519, EC 3.1.1.17). Catalysed by gluconolactonase: rgn (138634336).
  D-Ribose <=> D-Ribose 5-phosphate. ATP + D-Ribose <=> ADP + D-Ribose 5-phosphate (R01051, EC 2.7.1.15). Catalysed by ribokinase: rbks (138630371).
  alpha-D-Ribose 1-phosphate <=> D-Ribose 5-phosphate (R01057, EC 5.4.2.2, 5.4.2.7). Catalysed by phosphoglucomutase: pgm1 (138624518), 138633298; phosphoglucomutase / phosphopentomutase: pgm2 (138620334).
  Sedoheptulose => Sedoheptulose 7-phosphate. ATP + Sedoheptulose <=> ADP + Sedoheptulose 7-phosphate (R01844, EC 2.7.1.14). Catalysed by sedoheptulokinase: shpk (138622139).
  2-Deoxy-D-ribose 1-phosphate <=> 2-Deoxy-D-ribose 5-phosphate (R02749, EC 5.4.2.7). Catalysed by phosphoglucomutase / phosphopentomutase: pgm2.
  2-Deoxy-D-ribose 5-phosphate <=> D-Glyceraldehyde 3-phosphate. 2-Deoxy-D-ribose 5-phosphate <=> D-Glyceraldehyde 3-phosphate + Acetaldehyde (R01066, EC 4.1.2.4). Catalysed by deoxyribose-phosphate aldolase: dera (138631302).
  Deoxyribose <=> 2-Deoxy-D-ribose 5-phosphate. 2-Deoxy-D-ribose 5-phosphate + ADP <=> Deoxyribose + ATP (R02750, EC 2.7.1.15). Catalysed by ribokinase: rbks.

## Modules complete in this genome
  PRPP biosynthesis, ribose-5P => PRPP (M00005)
  Pentose phosphate pathway, oxidative phase, glucose-6P => ribulose-5P (M00006)
  Pentose phosphate pathway, non-oxidative phase, fructose-6P => ribose-5P (M00007)
